Organism: Streptomyces caelestis. Proteins placed by automatic annotation (unreviewed entries).

Sub-pathway: L-serine from 3-phospho-D-glycerate
Step 1 of 3: phosphoglycerate dehydrogenase (EC 1.1.1.95); 2-oxoglutarate reductase (EC 1.1.1.399). Genes: ADK41_36535 (A0A0M8QCI9), HDA41_005657 (A0A7W9H986)
  (2R)-3-phosphoglycerate + NAD(+) = 3-phosphooxypyruvate + NADH + H(+) [RHEA:12641]
  (R)-2-hydroxyglutarate + NAD(+) = 2-oxoglutarate + NADH + H(+) [RHEA:49612]
Step 2 of 3: phosphoserine transaminase (EC 2.6.1.52). Genes: ADK41_15545 (A0A0M8QS66), serC (HDA41_003542, A0A7W9H545)
  O-phospho-L-serine + 2-oxoglutarate = 3-phosphooxypyruvate + L-glutamate [RHEA:14329]
  4-(phosphooxy)-L-threonine + 2-oxoglutarate = (R)-3-hydroxy-2-oxo-4-phosphooxybutanoate + L-glutamate [RHEA:16573]
Step 3 of 3: phosphoserine phosphatase (EC 3.1.3.3). Genes: ADK41_16580 (A0A0M8QQ36), HDA41_001773 (A0A7W9H1T0)
  O-phospho-L-serine + H2O = L-serine + phosphate [RHEA:21208]
  O-phospho-D-serine + H2O = D-serine + phosphate [RHEA:24873]

Pathway: L-serine biosynthesis (amino-acid biosynthesis) in Streptomyces caelestis.
